MapMan bin: Cytoskeleton organisation > microfilament network > actin-membrane compartment interaction > NET-type actin-membrane nexus protein families > actin-binding protein (NET4)
Species: Cenchrus purpureus
Database: MapMan bin assignment (PLAZA 5.0)
Identifier: 20.2.5.1.4
Parent bin: Cytoskeleton organisation > microfilament network > actin-membrane compartment interaction > NET-type actin-membrane nexus protein families

Genes assigned to this bin (8):
GWHGAORA041081, GWHGAORA033760, GWHGAORA024158, GWHGAORA004324, GWHGAORA039219, GWHGAORA039254, GWHGAORA018032, GWHGAORA041187
